Organism: Halococcoides cellulosivorans. Proteins placed by automatic annotation (unreviewed entries).

Member: pyridoxal 5'-phosphate synthase (glutamine hydrolyzing) (EC 4.3.3.6). Genes: pdxS (HARCEL1_01325, A0A2R4WY52)
  aldehydo-D-ribose 5-phosphate + D-glyceraldehyde 3-phosphate + L-glutamine = pyridoxal 5'-phosphate + L-glutamate + phosphate + 3 H2O + H(+) [RHEA:31507]
Member: pyridoxal 5'-phosphate synthase (glutamine hydrolyzing) (EC 4.3.3.6); glutaminase (EC 3.5.1.2). Genes: pdxT (HARCEL1_07850, A0A2R4X1E3)
  aldehydo-D-ribose 5-phosphate + D-glyceraldehyde 3-phosphate + L-glutamine = pyridoxal 5'-phosphate + L-glutamate + phosphate + 3 H2O + H(+) [RHEA:31507]
  L-glutamine + H2O = L-glutamate + NH4(+) [RHEA:15889]

Pathway: pyridoxal 5'-phosphate biosynthesis (cofactor biosynthesis) in Halococcoides cellulosivorans.
